Pyruvate metabolism in Algibacter aquaticus SK 16
Subsystem of EMBL GEMs Algibacter aquaticus SK 16, a genome-scale metabolic model of Algibacter aquaticus SK 16. It holds 5 reactions and 4 genes.
The model file names no subsystems; reactions are grouped by the subsystem or pathway that their identifiers have in BiGG, VMH, KEGG or MetaCyc, so a group may be only a fragment of its pathway.

1. Acetate kinase, EC 2.7.2.15
   Acetate + ATP ⇌ Acetyl phosphate + ADP  (cytosol)
   Genes: WP_069830447.1

2. Phosphotransacetylase, EC 2.3.1.8
   Acetyl-CoA + Phosphate ⇌ Acetyl phosphate + Coenzyme A  (cytosol)
   Genes: WP_069830448.1

3. Acetyl-CoA synthetase, EC 6.2.1.1
   Acetate + ATP + Coenzyme A → Acetyl-CoA + AMP + Diphosphate  (cytosol)
   Genes: WP_069831179.1

4. Alcohol dehydrogenase (ethanol), EC 1.1.1.71
   Ethanol + Nicotinamide adenine dinucleotide ⇌ Acetaldehyde + H+ + Nicotinamide adenine dinucleotide - reduced  (cytosol)
   Genes: WP_083253305.1

5. Aldose reductase (acetol)
   Acetol + H+ + Nicotinamide adenine dinucleotide phosphate - reduced → (S)-Propane-1,2-diol + Nicotinamide adenine dinucleotide phosphate  (cytosol)